Complex: Predicted complex CENPF-ID2-TCF3-TCF4
Organism: Homo sapiens
Complex Portal accession: CPX-26210

Components:
1. TCF4 (Transcription factor 4, UniProt P15884)
2. TCF3 (Transcription factor E2-alpha, UniProt P15923)
3. CENPF (Centromere protein F, UniProt P49454)
4. ID2 (DNA-binding protein inhibitor ID-2, UniProt Q02363)

Evidence: machine learning method evidence used in automatic assertion (ECO:0008004)